brassinosteroid biosynthesis I

Organism: Rosa chinensis
Source: RchinensisCyc enzyme list, placed on PMN pathways by enzyme name (computationally predicted pathway/genome database)

Reaction steps:
1. campesterol => campest-4-en-3β-ol (EC 5.3.3.1; RXN-709)
   no enzyme is linked to this step in the database
2. campest-4-en-3β-ol + NAD+ => campest-4-en-3-one + NADH + H+ (EC 1.1.1.357; RXN-710)
   no enzyme is linked to this step in the database
3. H+ + campest-4-en-3-one + NADPH => (5α)-campestan-3-one + NADP+ (EC 1.3.1; RXN-711)
   no enzyme is linked to this step in the database
4. (5α)-campestan-3-one + a reduced two electron carrier => campestanol + an oxidized electron carrier (EC 1.1; RXN-712)
   no enzyme is linked to this step in the database
5. H+ + campestanol + dioxygen + NADPH => 6-deoxocathasterone + H2O + NADP+ (EC 1.14.13; RXN-773)
   enzyme: campestanol hydroxylase, encoded by RcHm_v2.0_Chr2g0173551, RcHm_v2.0_Chr7g0182441, RcHm_v2.0_Chr2g0101791, RcHm_v2.0_Chr2g0155501
6. 6-deoxocathasterone + dioxygen + a reduced two electron carrier => 6-deoxoteasterone + H2O + an oxidized electron carrier (EC 1.14.99; RXN-774)
   enzyme: 6-deoxocathasterone hydroxylase, encoded by RcHm_v2.0_Chr1g0370071
7. 6-deoxoteasterone + an oxidized electron carrier => 3-dehydro-6-deoxoteasterone + a reduced two electron carrier (EC 1.1; RXN-775)
   no enzyme is linked to this step in the database
8. 3-dehydro-6-deoxoteasterone + a reduced two electron carrier => 6-deoxotyphasterol + an oxidized electron carrier (EC 1.1; RXN-776)
   no enzyme is linked to this step in the database
9. 6-deoxotyphasterol + dioxygen + a reduced [NADPH-hemoprotein reductase] => 6-deoxocastasterone + H2O + an oxidized [NADPH-hemoprotein reductase] (EC 1.14.14; RXN-777)
   enzyme: 6-deoxotyphasterol C-23 hydroxylase, encoded by RcHm_v2.0_Chr3g0469681, RcHm_v2.0_Chr6g0301491, RcHm_v2.0_Chr2g0142901, RcHm_v2.0_Chr2g0100151, RcHm_v2.0_Chr6g0280371
10. 6-deoxocastasterone + dioxygen + NADPH + H+ => 6α-hydroxy-castasterone + H2O + NADP+ (EC 1.14.13; RXN-778)
   no enzyme is linked to this step in the database
11. 6α-hydroxy-castasterone + NADP+ => castasterone + NADPH + H+ (EC 1.1.1; RXN-779)
   enzyme: castasterone synthase, encoded by RcHm_v2.0_Chr2g0165151
12. 6-deoxotyphasterol + dioxygen + NADPH + H+ => 6-hydroxytyphasterol + H2O + NADP+ (EC 1.14.13; RXN-4241)
   no enzyme is linked to this step in the database
   follows step 8
13. 6-hydroxytyphasterol + NADP+ => typhasterol + NADPH + H+ (EC 1.1.1; RXN-16171)
   no enzyme is linked to this step in the database
14. 3-dehydro-6-deoxoteasterone + dioxygen + NADPH + H+ => 3-dehydro-6-hydroxyteasterone + H2O + NADP+ (EC 1.14.13; RXN-11535)
   no enzyme is linked to this step in the database
   follows step 7
15. 3-dehydro-6-hydroxyteasterone + NADP+ => 3-dehydroteasterone + NADPH + H+ (EC 1.1.1; RXN-16173)
   no enzyme is linked to this step in the database
16. 6-deoxoteasterone + dioxygen + NADPH + H+ => 6-hydroxyteasterone + H2O + NADP+ (EC 1.14.13; RXN-11536)
   no enzyme is linked to this step in the database
   follows step 6
17. 6-hydroxyteasterone + NADP+ => teasterone + NADPH + H+ (EC 1.1.1; RXN-16172)
   no enzyme is linked to this step in the database
18. campestanol + dioxygen + a reduced two electron carrier => (6α)-hydroxycampestanol + H2O + an oxidized electron carrier (EC 1.14.99; RXN-713)
   no enzyme is linked to this step in the database
   follows step 4
19. (6α)-hydroxycampestanol + an oxidized electron carrier => 6-oxocampestanol + a reduced two electron carrier (RXN-714)
   no enzyme is linked to this step in the database
20. H+ + 6-oxocampestanol + dioxygen + NADPH => cathasterone + H2O + NADP+ (EC 1.14.13; RXN-715)
   enzyme: 6-oxocampestanol hydroxylase, encoded by RcHm_v2.0_Chr2g0173551, RcHm_v2.0_Chr7g0182441, RcHm_v2.0_Chr2g0101791, RcHm_v2.0_Chr2g0155501
21. cathasterone + dioxygen + a reduced two electron carrier => teasterone + H2O + an oxidized electron carrier (EC 1.14.99; RXN-716)
   enzyme: cathasterone hydroxylase, encoded by RcHm_v2.0_Chr1g0370071
22. teasterone + an oxidized electron carrier => 3-dehydroteasterone + a reduced two electron carrier (RXN-717)
   no enzyme is linked to this step in the database
   follows step 17
23. 3-dehydroteasterone + a reduced two electron carrier => typhasterol + an oxidized electron carrier (RXN-718)
   no enzyme is linked to this step in the database
   follows step 15
24. typhasterol + dioxygen + a reduced two electron carrier => castasterone + H2O + an oxidized electron carrier (EC 1.14.99; RXN-719)
   enzyme: typhasterol C-23 hydroxylase, encoded by RcHm_v2.0_Chr3g0469681, RcHm_v2.0_Chr6g0301491, RcHm_v2.0_Chr2g0142901, RcHm_v2.0_Chr2g0100151, RcHm_v2.0_Chr6g0280371
   follows step 13
25. H+ + castasterone + NADPH + dioxygen => brassinolide + NADP+ + H2O (EC 1.14.13; RXN-720)
   enzyme: brassinolide synthase, encoded by RcHm_v2.0_Chr2g0165151
   follows step 11

Genes (11): RcHm_v2.0_Chr2g0173551, RcHm_v2.0_Chr7g0182441, RcHm_v2.0_Chr2g0101791, RcHm_v2.0_Chr2g0155501, RcHm_v2.0_Chr1g0370071, RcHm_v2.0_Chr3g0469681, RcHm_v2.0_Chr6g0301491, RcHm_v2.0_Chr2g0142901, RcHm_v2.0_Chr2g0100151, RcHm_v2.0_Chr6g0280371, RcHm_v2.0_Chr2g0165151

Identifier: PWY-699
Synonyms: brassinosteroid biosynthesis - early and late C-6 oxidation pathways
Pathway class: Brassinosteroid Biosynthesis
Evidence in the reference record: experimental
References: PMID 11746219, 10982435, 11268216, 9865154, 14502988, 17138693

Summary (from the reference record of this pathway):
Brassinosteroids are steroidal hormones that regulate the growth and development of plants. Brassinosteroids are C27, C28 and C29 steroids depending on their C-24 alkyl substituents. More than 50 free, naturally occurring brassinosteroids have been identified in plants, of which brassinolide (BL) is the most biologically active C28, and together with its C28 congeners, is distributed widely in the plant kingdom [PMID 15012241]. The biosynthesis pathway of brassinolide was initially elucidated using cultured Catharanthus roseus cells. Extensive metabolic studies suggested parallel-branched brassinolide pathways, namely the early and late C-6 oxidation pathways [PMID 14502988]. It has proposed that the late C-6 oxidation pathway plays a predominant role in the light, whereas the early C-6 oxidation pathway is dominant in the dark [PMID 10982435]. Recent studies suggest that there is a crosstalk between these parallel pathways, implying that they are not totally autonomous. The operation of an early C-22 oxidation branch of the brassinosteroid biosynthetic pathway has also been demonstrated (see brassinosteroid biosynthesis II) [PMID 12376657]. Thus, brassinosteroid biosynthesis pathways are highly networked. The identification of Arabidopsis mutants defective in enzymes of the various branches of the brassinosteroids biosynthesis pathway has been instrumental in the elucidation of the many steps of the biosynthesis of those compounds. Those mutants often display a dwarf phenotype. Although the current evidence indicates that both the early and late C-6 oxidation pathways are common in the plant kingdom, as seen in plants such as rice, pea and zinnia [PMID 11161013, 12223591, 12445121], it appears that in tomato and tobacco the late C-6 oxidation pathway is predominant as endogenous brassinosteroids of these species comprise only members of this branch [PMID 11551544, 10631252, 9990098]. A putative brassinosteroid receptor has been described: BRI1 [PMID 11268216]. Although many of the genes encoding brassinosteroid biosynthetic enzymes have been cloned using brassinosteroid biosynthetic mutants, with the exception of the enzymes encoded by DWF4 and DET2, few have been expressed and purified.
